XMP biosynthesis via salvage pathway in Oribacterium asaccharolyticum ACB7

Class: Purine metabolism. Proteins placed by automatic annotation (unreviewed entries).

Sub-pathway: XMP from xanthine
Step 1 of 1: xanthine phosphoribosyltransferase (EC 2.4.2.22). Genes: xpt (HMPREF9624_00480, G9WTX0)
  XMP + diphosphate = xanthine + 5-phospho-alpha-D-ribose 1-diphosphate [RHEA:10800]
